L-threonine biosynthesis in Dothistroma septosporum NZE10

Class: Amino-acid biosynthesis. Proteins placed by automatic annotation (unreviewed entries).

Sub-pathway: L-threonine from L-aspartate
Step 2 of 5: aspartate-semialdehyde dehydrogenase (EC 1.2.1.11). Genes: asd1 (DOTSEDRAFT_75634, M2XHS1)
  L-aspartate 4-semialdehyde + phosphate + NADP(+) = 4-phospho-L-aspartate + NADPH + H(+) [RHEA:24284]
Step 3 of 5: homoserine dehydrogenase (EC 1.1.1.3). Genes: DOTSEDRAFT_73788 (N1PFU3)
  L-homoserine + NADP(+) = L-aspartate 4-semialdehyde + NADPH + H(+) [RHEA:15761]
Step 4 of 5: homoserine kinase (EC 2.7.1.39). Genes: DOTSEDRAFT_72369 (M2YLN0)
  L-homoserine + ATP = O-phospho-L-homoserine + ADP + H(+) [RHEA:13985]
Step 5 of 5: threonine synthase (EC 4.2.3.1). Genes: DOTSEDRAFT_74147 (N1PD09)
  O-phospho-L-homoserine + H2O = L-threonine + phosphate [RHEA:10840]
